Organism: Marilutibacter penaei. Proteins placed by automatic annotation (unreviewed entries).

Sub-pathway: 1-deoxy-D-xylulose 5-phosphate from D-glyceraldehyde 3-phosphate and pyruvate
Step 1 of 1: 1-deoxy-D-xylulose-5-phosphate synthase (EC 2.2.1.7). Genes: dxs (H4F99_05920, A0A7W3U3L5)
  D-glyceraldehyde 3-phosphate + pyruvate + H(+) = 1-deoxy-D-xylulose 5-phosphate + CO2 [RHEA:12605]

Pathway: 1-deoxy-D-xylulose 5-phosphate biosynthesis (metabolic intermediate biosynthesis) in Marilutibacter penaei.
